Lipoprotein biosynthesis (signal peptide cleavage) in Aliigemmobacter aestuarii

Class: Protein modification. Proteins placed by automatic annotation (unreviewed entries).

Other members. Genes: lspA (E7811_10275, A0A4S3MMV3)
